# RNA degradation - Brachypodium distachyon (stiff brome)
KEGG pathway bdi03018
Organism: Brachypodium distachyon (stiff brome) (Eukaryotes > Plants > Monocots > Grass family)
Genes are placed on KEGG's reference pathway by orthology. The organism may not use every step.
Class: Genetic Information Processing > Folding, sorting and degradation

The correct processing, quality control and turnover of cellular RNA molecules are critical to many aspects in the expression of genetic information. In eukaryotes, two major pathways of mRNA decay exist and both pathways are initiated by poly(A) shortening of the mRNA. In the 5' to 3' pathway, this is followed by decapping which then permits the 5' to 3' exonucleolytic degradation of transcripts. In the 3' to 5' pathway, the exosome, a large multisubunit complex, plays a key role. The exosome exists in archaeal cells, too. In bacteria, endoribonuclease E, a key enzyme involved in RNA decay and processing, organizes a protein complex called degradosome. RNase E or R interacts with the phosphate-dependent exoribonuclease polynucleotide phosphorylase, DEAD-box helicases, and additional factors in the RNA-degrading complex.

[Interactions and regulation (reference wiring, genes placed by orthology)]
* 100827201 [PABPC] group (100827201 [PABPC], 100828353 [PABPC], 100828713 [PABPC], 100829057 [PABPC], 100845138 [PABPC], 100846563 [PABPC]) activates 100821565 [CNOT7_8] group (100821565 [CNOT7_8], 100821768 [CNOT7_8], 100826097 [CNOT7_8], 100828698 [CNOT7_8], 100834635 [CNOT7_8], 100838839 [CNOT7_8], 100839566 [CNOT7_8], 104583353 [CNOT7_8]).

[Genes]
* 100834661: exosome complex component csl4 [K07573]
* 100821067: exosome complex component RRP4 homolog isoform X4 [K03679]
* 100831931: exosome complex component RRP4 homolog [K03679]
* 100843769: putative exosome complex component rrp40 isoform X3 [K03681]
* 100834643: exosome complex component RRP43 [K12586]
* 100831709: exosome complex component RRP41-like [K12587]
* 100826882: exosome complex component RRP42 [K12589]
* 100845366: exosome complex component RRP42 isoform X1 [K12589]
* 100828383: exosome complex component RRP41 homolog [K11600]
* 100846048: exosome complex exonuclease RRP46 homolog [K12590]
* 100832261: exosome complex component RRP45A isoform X3 [K03678]
* 100829846: exosome complex exonuclease RRP44 homolog A isoform X1 [K12585; EC 3.1.13.-]
* 100829771: protein RRP6-like 2 isoform X1 [K12591; EC 3.1.13.-]
* 100833602: protein RRP6-like 1 [K12591; EC 3.1.13.-]
* 100834810: nuclear nucleic acid-binding protein C1D isoform X1 [K12592]
* 100838897: uncharacterized protein LOC100838897 [K12593]
* 100828283: non-canonical poly(A) RNA polymerase PAPD5 [K03514; EC 2.7.7.19]
* 100822667: DExH-box ATP-dependent RNA helicase DExH9 [K12598; EC 5.6.2.6]
* 100834961: DExH-box ATP-dependent RNA helicase DExH10 [K12598; EC 5.6.2.6]
* 100836649: DExH-box ATP-dependent RNA helicase DExH11 isoform X1 [K12599; EC 5.6.2.6]
* 100846927: tetratricopeptide repeat protein SKI3 isoform X1 [K12600]
* 100833314: WD repeat-containing protein VIP3 [K12602]
* 100820928: carbon catabolite repressor protein 4 homolog 1 [K12603; EC 3.1.13.4]
* 100836451: carbon catabolite repressor protein 4 homolog 4 [K12603; EC 3.1.13.4]
* 100840701: CCR4-NOT transcription complex subunit 1 isoform X1 [K12604]
* 100843991: CCR4-NOT transcription complex subunit 1 isoform X2 [K12604]
* 100843655: probable NOT transcription complex subunit VIP2 isoform X1 [K12605]
* 100844143: probable NOT transcription complex subunit VIP2 [K12605]
* 100823027: general negative regulator of transcription subunit 3 isoform X2 [K12580]
* 100821293: uncharacterized protein LOC100821293 isoform X2 [K10643; EC 2.3.2.27]
* 100841785: uncharacterized protein LOC100841785 isoform X1 [K10643; EC 2.3.2.27]
* 100821565: probable CCR4-associated factor 1 homolog 11 [K12581]
* 100821768: probable CCR4-associated factor 1 homolog 11 [K12581]
* 100826097: probable CCR4-associated factor 1 homolog 11 [K12581]
* 100828698: probable CCR4-associated factor 1 homolog 7 [K12581]
* 100834635: probable CCR4-associated factor 1 homolog 7 [K12581]
* 100838839: probable CCR4-associated factor 1 homolog 7 [K12581]
* 100839566: probable CCR4-associated factor 1 homolog 9 [K12581]
* 104583353: probable CCR4-associated factor 1 homolog 11 [K12581]
* 100833032: cell differentiation protein rcd1 [K12606]
* 100837139: cell differentiation protein rcd1 [K12606]
* 100841771: CCR4-NOT transcription complex subunit 9 [K12606]
* 100843842: CCR4-NOT transcription complex subunit 9 isoform X1 [K12606]
* 100845852: CCR4-NOT transcription complex subunit 9 isoform X3 [K12606]
* 100826144: CCR4-NOT transcription complex subunit 10 [K12607]
* 100832993: CCR4-NOT transcription complex subunit 10 isoform X1 [K12607]
* 100822673: ABC transporter I family member 20 [K12608]
* 100843774: ABC transporter I family member 19 [K12608]
* 100830414: DExH-box ATP-dependent RNA helicase DExH3 [K14442; EC 5.6.2.6]
* 100832382: DExH-box ATP-dependent RNA helicase DExH3 [K14442; EC 5.6.2.6]
* 100834707: DExH-box ATP-dependent RNA helicase DExH6 [K14442; EC 5.6.2.6]
* 100828356: poly(A)-specific ribonuclease PARN isoform X1 [K01148; EC 3.1.13.4]
* 100841345: poly(A)-specific ribonuclease PARN-like isoform X1 [K01148; EC 3.1.13.4]
* 100827201: polyadenylate-binding protein 2 [K13126]
* 100828353: polyadenylate-binding protein 7 isoform X1 [K13126]
* 100828713: polyadenylate-binding protein 2 [K13126]
* 100829057: polyadenylate-binding protein 2 [K13126]
* 100845138: probable RNA-binding protein 19 isoform X2 [K13126]
* 100846563: polyadenylate-binding protein 4-like [K13126]
* 100826078: mRNA-decapping enzyme-like protein [K12611; EC 3.-.-.-]
* 100826695: mRNA-decapping enzyme-like protein [K12611; EC 3.-.-.-]
* 100841064: mRNA-decapping enzyme-like protein [K12611; EC 3.-.-.-]
* 100846038: mRNA-decapping enzyme-like protein [K12611; EC 3.-.-.-]
* 104583839: mRNA-decapping enzyme subunit 2 [K12613; EC 3.6.1.62]
* 100840583: DEAD-box ATP-dependent RNA helicase 6 [K12614; EC 5.6.2.7]
* 100844693: DEAD-box ATP-dependent RNA helicase 12 [K12614; EC 5.6.2.7]
* 100821137: uncharacterized protein LOC100821137 isoform X1 [K12616]
* 100821480: enhancer of mRNA-decapping protein 4 [K12616]
* 100830941: enhancer of mRNA-decapping protein 4 [K12616]
* 100832909: protein PAT1 homolog [K12617]
* 100835878: protein PAT1 homolog isoform X1 [K12617]
* 100838182: protein PAT1 homolog 1 [K12617]
* 100841028: protein PAT1 homolog 1 [K12617]
* 100841327: protein PAT1 homolog 1 [K12617]
* 100835512: 5'-3' exoribonuclease 3 isoform X1 [K12619; EC 3.1.13.-]
* 100824555: sm-like protein LSM1B [K12620]
* 100825845: sm-like protein LSM1B [K12620]
* 100843890: sm-like protein LSM2 [K12621]
* 100822834: sm-like protein LSM3B [K12622]
* 100821596: probable U6 snRNA-associated Sm-like protein LSm4 [K12623]
* 100837074: sm-like protein LSM5 [K12624]
* 100830041: U6 snRNA-associated Sm-like protein LSm6 [K12625]
* 100838348: U6 snRNA-associated Sm-like protein LSm6 [K12625]
* 100841801: sm-like protein LSM7 [K12626]
* 100846427: sm-like protein LSM7 [K12626]
* 100838688: sm-like protein LSM8 [K12627]
* 100834645: enolase 1 [K01689; EC 4.2.1.11]
* 100837902: enolase [K01689; EC 4.2.1.11]
* 100840157: enolase 2 [K01689; EC 4.2.1.11]
* 100844007: cytosolic enolase 3 isoform X1 [K01689; EC 4.2.1.11]
* 100844118: enolase 1, chloroplastic [K01689; EC 4.2.1.11]
* 100824934: probable polyribonucleotide nucleotidyltransferase 1, chloroplastic [K00962; EC 2.7.7.8]
* 100830539: polyribonucleotide nucleotidyltransferase 2, mitochondrial [K00962; EC 2.7.7.8]
* 100826629: uncharacterized protein LOC100826629 [K03654; EC 5.6.2.4]
* 100821809: ATP-dependent 6-phosphofructokinase 6 [K00850; EC 2.7.1.11]
* 100828068: ATP-dependent 6-phosphofructokinase 6 [K00850; EC 2.7.1.11]
* 100833338: ATP-dependent 6-phosphofructokinase 2 [K00850; EC 2.7.1.11]
* 100836478: ATP-dependent 6-phosphofructokinase 5, chloroplastic [K00850; EC 2.7.1.11]
* 100837013: ATP-dependent 6-phosphofructokinase 5, chloroplastic [K00850; EC 2.7.1.11]
* 100839985: ATP-dependent 6-phosphofructokinase 3 [K00850; EC 2.7.1.11]
* 100842872: ATP-dependent 6-phosphofructokinase 5, chloroplastic isoform X1 [K00850; EC 2.7.1.11]
* 100844561: ATP-dependent 6-phosphofructokinase 6 [K00850; EC 2.7.1.11]
* 100846104: ATP-dependent 6-phosphofructokinase 6 [K00850; EC 2.7.1.11]
* 100823431: uncharacterized protein LOC100823431 isoform X3 [K04043]
* 100823475: heat shock 70 kDa protein, mitochondrial [K04043]
* 100824568: heat shock 70 kDa protein, mitochondrial [K04043]
* 100827114: heat shock 70 kDa protein, mitochondrial [K04043]
* 100825736: chaperonin CPN60-1, mitochondrial [K04077; EC 5.6.1.7]
* 100825912: chaperonin CPN60-like 2, mitochondrial [K04077; EC 5.6.1.7]
* 100827537: chaperonin 60 subunit beta 4, chloroplastic [K04077; EC 5.6.1.7]
* 100833521: chaperonin CPN60-1, mitochondrial [K04077; EC 5.6.1.7]
* 100837414: ruBisCO large subunit-binding protein subunit beta, chloroplastic [K04077; EC 5.6.1.7]
* 100841466: ruBisCO large subunit-binding protein subunit alpha isoform X1 [K04077; EC 5.6.1.7]
* 100842360: ruBisCO large subunit-binding protein subunit beta, chloroplastic [K04077; EC 5.6.1.7]
* 100846575: ruBisCO large subunit-binding protein subunit alpha, chloroplastic [K04077; EC 5.6.1.7]
